AGORA2 Citrobacter portucalensis P10159: Glyoxylate and dicarboxylate metabolism
Organism: Citrobacter portucalensis P10159
13 reactions and 22 genes.

1. (R)-3-Hydroxybutanoyl-CoA:NADP+ oxidoreductase (3HBCOAOX)
   (R)-3-hydroxybutanoyl-CoA(4-) + NADP+ <-> Acetoacetyl-CoA + H+ + NADPH  (cytosol)
   Genes: Citrobacter_portucalensis_P10159__.RAST.CDS.112

2. Formate Dehydrogenase (FDH), EC 1.2.1.2
   Formate + NAD+ -> CO2 + NADH  (cytosol)
   Genes: Citrobacter_portucalensis_P10159__.RAST.CDS.376 or (Citrobacter_portucalensis_P10159__.RAST.CDS.373 or Citrobacter_portucalensis_P10159__.RAST.CDS.374) or Citrobacter_portucalensis_P10159__.RAST.CDS.375 or Citrobacter_portucalensis_P10159__.RAST.CDS.3608 or (Citrobacter_portucalensis_P10159__.RAST.CDS.2951 or Citrobacter_portucalensis_P10159__.RAST.CDS.2950) or Citrobacter_portucalensis_P10159__.RAST.CDS.2948 or Citrobacter_portucalensis_P10159__.RAST.CDS.2949 or Citrobacter_portucalensis_P10159__.RAST.CDS.2952

3. Glycolaldehyde dehydrogenase (GCALDDr), EC 1.2.1.21
   glycolaldehyde + H2O + NAD+ <-> glycolate + 2 H+ + NADH  (cytosol)
   Genes: Citrobacter_portucalensis_P10159__.RAST.CDS.285

4. Glyoxylate synthase, reversible (GLXS), EC 2.3.3.9
   CoA + H+ + L-malate <-> Acetyl-CoA + glyoxylate + H2O  (cytosol)
   Genes: Citrobacter_portucalensis_P10159__.RAST.CDS.3071

5. hydroxypyruvate isomerase (HPYRI), EC 5.3.1.22
   3-hydroxypyruvate <-> 2-Hydroxy-3-oxopropanoate  (cytosol)
   Genes: Citrobacter_portucalensis_P10159__.RAST.CDS.1379

6. tartronate semialdehyde reductase irreversible (TRSAR)
   2-Hydroxy-3-oxopropanoate + H+ + NADH -> D-glycerate + NAD+  (cytosol)
   Genes: Citrobacter_portucalensis_P10159__.RAST.CDS.3351

7. tartronate semialdehyde reductase, NADP (TRSARry), EC 1.1.1.60
   2-Hydroxy-3-oxopropanoate + H+ + NADPH <-> D-glycerate + NADP+  (cytosol)
   Genes: Citrobacter_portucalensis_P10159__.RAST.CDS.3351

8. lacaldehyde reductase (S-propane-1,2-diol forming) (LCARS), EC 1.1.1.77
   H+ + (S)-lactaldehyde + NADH <-> (S)-propane-1,2-diol + NAD+  (cytosol)
   Genes: Citrobacter_portucalensis_P10159__.RAST.CDS.87 or Citrobacter_portucalensis_P10159__.RAST.CDS.3780 or Citrobacter_portucalensis_P10159__.RAST.CDS.88

9. Phosphoglycolate Phosphatase (PGLYCP), EC 3.1.3.18
   2-phosphonatoglycolate(3-) + H2O -> glycolate + phosphate  (cytosol)
   Genes: Citrobacter_portucalensis_P10159__.RAST.CDS.2395

10. (R,R)-tartrate carboxy-lyase (D-glycerate-forming), irreversible (TARCGLYLi)
   H+ + L-tartrate -> CO2 + D-glycerate  (cytosol)
   Genes: Citrobacter_portucalensis_P10159__.RAST.CDS.32 and Citrobacter_portucalensis_P10159__.RAST.CDS.32

11. L(+)-tartrate dehydratase (TARTD), EC 4.2.1.32
   L-tartrate -> H2O + Oxaloacetate  (cytosol)
   Genes: Citrobacter_portucalensis_P10159__.RAST.CDS.3530 or Citrobacter_portucalensis_P10159__.RAST.CDS.3531

12. tartrate dehydrogenase (TARTRDH), EC 1.1.1.93
   NAD+ + L-tartrate <-> H+ + NADH + Oxaloglycolate  (cytosol)
   Genes: Citrobacter_portucalensis_P10159__.RAST.CDS.32 and Citrobacter_portucalensis_P10159__.RAST.CDS.32

13. meso-Tartaric acid:NAD+ oxidoreductase (TARTRDH2), EC 1.1.1.93
   NAD+ + meso-Tartrate <-> H+ + NADH + Oxaloglycolate  (cytosol)
   Genes: Citrobacter_portucalensis_P10159__.RAST.CDS.32 and Citrobacter_portucalensis_P10159__.RAST.CDS.32